Amino acid metabolism > biosynthesis > glutamate family > histidine > histidinol-phosphate phosphatase
Tarenaya hassleriana, MapMan bin assignment (PLAZA 5.0)

Identifier: 4.1.1.2.8
Parent bin: Amino acid metabolism > biosynthesis > glutamate family > histidine

Genes assigned to this bin (1):
- THA.LOC104807751
